# Vesicle trafficking > Golgi-ER retrograde trafficking > Coat protein I (COPI) coatomer machinery

Organism: Glycine max
Source: MapMan bin assignment (PLAZA 5.0)

Vesicle trafficking > Golgi-ER retrograde trafficking > Coat protein I (COPI) coatomer machinery > coat protein complex (27):
COPE1, COPE2, COPZ1, COPZ2, LOC100527022, LOC100775726, LOC100778815, LOC100778853, LOC100780122, LOC100781504, LOC100784608, LOC100784701, LOC100785260, LOC100789362, LOC100791801, LOC100797508, LOC100802469, LOC100802600, LOC100804239, LOC100805072, LOC100806837, LOC100814149, LOC100814417, LOC100815780, LOC100817023,
LOC100818132, LOC106794271

Identifier: 22.2.1
Parent bin: Vesicle trafficking > Golgi-ER retrograde trafficking
Child terms with annotated genes: Vesicle trafficking > Golgi-ER retrograde trafficking > Coat protein I (COPI) coatomer machinery > coat protein complex (27)
